S-adenosyl-L-methionine biosynthesis in Larkinella knui

Class: Amino-acid biosynthesis. Proteins placed by automatic annotation (unreviewed entries).

Sub-pathway: S-adenosyl-L-methionine from L-methionine
Step 1 of 1: methionine adenosyltransferase (EC 2.5.1.6). Genes: metK (EHT87_24310, A0A3P1CEB6)
  L-methionine + ATP + H2O = S-adenosyl-L-methionine + phosphate + diphosphate [RHEA:21080]
